# Protein modification > glycosylation > O-linked glycosylation > hydroxyproline O-linked glycosylation

Organism: Miscanthus sinensis
Source: MapMan bin assignment (PLAZA 5.0)

Protein modification > glycosylation > O-linked glycosylation > hydroxyproline O-linked glycosylation > hydroxyproline-O-arabinosyltransferase (HPAT) (7):
Misin06G108900, Misin05G125400, Misin16G115200, Misin18G074600, Misin05G125300, Misin19G072000, Misin17G126700

Protein modification > glycosylation > O-linked glycosylation > hydroxyproline O-linked glycosylation > hydroxyproline-O-galactosyltransferase (HPGT) (5):
Misin07G321100 Misin13G088000 Misin18G078600 Misin18G078700 Misin19G062500

Protein modification > glycosylation > O-linked glycosylation > hydroxyproline O-linked glycosylation > arabinosyltransferase (XEG113) (2):
Misin01G163400, Misin02G156400

Protein modification > glycosylation > O-linked glycosylation > hydroxyproline O-linked glycosylation > arabinosyltransferase (RRA) (4):
- Misin01G309900
- Misin02G297200
- Misin03G305900
- Misin04G338900

Protein modification > glycosylation > O-linked glycosylation > hydroxyproline O-linked glycosylation > hydroxyproline-O-galactosyltransferase (GALT) (14):
Misin01G042900, Misin01G043200, Misin01G120100, Misin02G028300, Misin02G028600, Misin02G108700, Misin03G057500, Misin04G065100, Misin07G181900, Misin14G164600, Misin15G185800, MisinT034600, MisinT512000, MisinT551800

Identifier: 18.1.2.1
Parent bin: Protein modification > glycosylation > O-linked glycosylation
Child terms with annotated genes: Protein modification > glycosylation > O-linked glycosylation > hydroxyproline O-linked glycosylation > hydroxyproline-O-arabinosyltransferase (HPAT) (7); Protein modification > glycosylation > O-linked glycosylation > hydroxyproline O-linked glycosylation > hydroxyproline-O-galactosyltransferase (HPGT) (5); Protein modification > glycosylation > O-linked glycosylation > hydroxyproline O-linked glycosylation > arabinosyltransferase (XEG113) (2); Protein modification > glycosylation > O-linked glycosylation > hydroxyproline O-linked glycosylation > arabinosyltransferase (RRA) (4); Protein modification > glycosylation > O-linked glycosylation > hydroxyproline O-linked glycosylation > hydroxyproline-O-galactosyltransferase (GALT) (14)
